A KEGG organism pathway
Organism: Leeuwenhoekiella palythoae (Prokaryotes > Bacteria > Bacteroidota > Leeuwenhoekiella)
Projected from a reference pathway through KEGG orthologs, so not all of it need apply to this organism.
Only part of this genome's gene assignments is listed here.

[Reaction sequence 1]
1. Nitrate => Nitrite. Nitrite + H2O + 2 Oxidized ferredoxin <=> Nitrate + 2 Reduced ferredoxin (R00791, EC 1.7.7.2). Catalysed by ferredoxin-nitrate reductase: LDL79_16435.
2. Nitrite => Ammonia. Ammonia + 2 H2O + 6 Oxidized ferredoxin <=> Nitrite + 6 Reduced ferredoxin + 6 H+ (R00790, EC 1.7.7.1). Catalysed by ferredoxin-nitrite reductase: LDL79_09410. Alternatively: Ammonia + 3 NAD+ + 2 H2O <=> Nitrite + 3 NADH + 3 H+ (R00787, EC 1.7.1.15). Catalysed by nitrite reductase (NADH) large subunit: nirB (LDL79_16465); nitrite reductase (NADH) small subunit: nirD (LDL79_16460).

[Further reactions]
* Ammonia => L-Glutamine. ATP + L-Glutamate + Ammonia <=> ADP + Orthophosphate + L-Glutamine (R00253, EC 6.3.1.2). Catalysed by glutamine synthetase: LDL79_11900, LDL79_11905.
* L-Glutamine => L-Glutamate. 2 L-Glutamate + 2 Oxidized ferredoxin <=> L-Glutamine + 2-Oxoglutarate + 2 Reduced ferredoxin + 2 H+ (R00021, EC 1.4.7.1). Catalysed by glutamate synthase (ferredoxin): gltB (LDL79_15180).
* L-Glutamate <=> Ammonia. L-Glutamate + NADP+ + H2O <=> 2-Oxoglutarate + Ammonia + NADPH + H+ (R00248, EC 1.4.1.13, 1.4.1.4). Catalysed by glutamate dehydrogenase (NADP+): gdhA (LDL79_07840); glutamate synthase (NADPH) small chain: LDL79_15185.
* L-Glutamine => L-Glutamate. 2 L-Glutamate + NADP+ <=> L-Glutamine + 2-Oxoglutarate + NADPH + H+ (R00114, EC 1.4.1.13). Catalysed by glutamate synthase (NADPH) small chain: LDL79_15185.
* CO2 => HCO3-. HCO3- + H+ <=> CO2 + H2O (R10092, EC 4.2.1.1). Catalysed by carbonic anhydrase: LDL79_07660.
* 2-Nitropropane => Nitrite. Ethylnitronate + Oxygen + Reduced FMN <=> Acetaldehyde + Nitrite + FMN + H2O (R00025, EC 1.13.12.16). Catalysed by nitronate monooxygenase: LDL79_06980.

The pathway described above: Nitrogen metabolism - Leeuwenhoekiella palythoae
KEGG pathway lpal00910
Class: Metabolism > Energy metabolism

[Modules complete in this genome]
* Assimilatory nitrate reduction, nitrate => ammonia (M00531)
